Organism: Cucumis sativus
Source: MapMan bin assignment (MapMan store resource 536)

Genes assigned to this bin (1):
- csav3_2g030840

MapMan bin: Protein translocation > nucleus > nuclear pore complex (NPC) > outer ring > scaffold nucleoporin (NUP75/85)
Identifier: 23.5.1.1.5
Parent bin: Protein translocation > nucleus > nuclear pore complex (NPC) > outer ring
